EMBL GEMs Nitrospira defluvii: Transport, Outer Membrane
Organism: Nitrospira defluvii
10 reactions and 3 genes.
The model file names no subsystems; reactions are grouped by the subsystem or pathway that their identifiers have in BiGG, VMH, KEGG or MetaCyc, so a group may be only a fragment of its pathway.

1. 4-hydroxybenzaldehyde transport via diffusion (extracellular to periplasm)
   4-Hydroxybenzaldehyde [extracellular space] <=> 4-Hydroxybenzaldehyde [periplasm]
   Genes: WP_013246874.1 or WP_083817233.1

2. Arsenate transporter (extracellular to periplasm)
   Arsenate [extracellular space] <=> Arsenate [periplasm]
   Genes: WP_013246874.1 or WP_083817233.1

3. Benzyl alcohol transport via diffusion (extraorganism to periplasm)
   Benzyl alcohol [periplasm] <=> Benzyl alcohol [extracellular space]
   Genes: WP_013246874.1 or WP_083817233.1

4. Fe-enterobactin transport via ton system (extracellular)
   Fe-enterobactin [extracellular space] + H+ [periplasm] => H+ [cytosol] + Fe-enterobactin [periplasm]

5. Guanine transport via diffusion (extracellular to periplasm)
   Guanine [extracellular space] <=> Guanine [periplasm]
   Genes: WP_013246874.1 or WP_083817233.1

6. 4-hydroxyphenylacetate transport via diffusion (extracellular to periplasm)
   4-Hydroxyphenylacetate [extracellular space] <=> 4-Hydroxyphenylacetate [periplasm]
   Genes: WP_013249522.1

7. KDO(2)-lipid IV A transport via vector (periplasm to extracellular)
   KDO(2)-lipid IV(A) [periplasm] => KDO(2)-lipid IV(A) [extracellular space]

8. Protoheme transport irreversible out via diffusion (periplasm to extracellular)
   Protoheme [periplasm] => Protoheme [extracellular space]

9. Salmochelin S4 Fe III transport via ton system extracellular
   H+ [periplasm] + Salmochelin-S4-Fe-III [extracellular space] => H+ [cytosol] + Salmochelin-S4-Fe-III [periplasm]

10. Toluene  outer membrane porin transport
   Toluene [extracellular space] <=> Toluene [periplasm]
   Genes: WP_013246874.1 or WP_083817233.1